Organism: Cenchrus purpureus
Source: MapMan bin assignment (PLAZA 5.0)

Genes assigned to this bin (2):
- GWHGAORA022345
- GWHGAORA062253

MapMan bin: Cell cycle organisation > organellar DNA replication > genome stability maintenance > regulatory factor (MSH1)
Identifier: 13.5.8.5
Parent bin: Cell cycle organisation > organellar DNA replication > genome stability maintenance
